LPS lipid A biosynthesis in Roseospira goensis

Class: Bacterial outer membrane biogenesis. Proteins placed by automatic annotation (unreviewed entries).

Member: UDP-N-acetylglucosamine diphosphorylase (EC 2.7.7.23); glucosamine-1-phosphate N-acetyltransferase (EC 2.3.1.157). Genes: glmU (GGD88_001296, A0A7W6RYP0)
  N-acetyl-alpha-D-glucosamine 1-phosphate + UTP + H(+) = UDP-N-acetyl-alpha-D-glucosamine + diphosphate [RHEA:13509]
  alpha-D-glucosamine 1-phosphate + acetyl-CoA = N-acetyl-alpha-D-glucosamine 1-phosphate + CoA + H(+) [RHEA:13725]
